Organism: Helicobacter bizzozeronii CIII-1. Proteins placed by automatic annotation (unreviewed entries).

Sub-pathway: D-glyceraldehyde 3-phosphate and glycerone phosphate from D-glucose
Step 2 of 4: glucose-6-phosphate isomerase (EC 5.3.1.9). Genes: pgi (HBZC1_13400, F8KQB7)
  alpha-D-glucose 6-phosphate = beta-D-fructose 6-phosphate [RHEA:11816]

Sub-pathway: D-glyceraldehyde 3-phosphate from glycerone phosphate
Step 1 of 1: triose-phosphate isomerase (EC 5.3.1.1). Genes: HBZC1_01890 (F8KR09)
  D-glyceraldehyde 3-phosphate = dihydroxyacetone phosphate [RHEA:18585]

Sub-pathway: pyruvate from D-glyceraldehyde 3-phosphate
Step 2 of 5: phosphoglycerate kinase (EC 2.7.2.3). Genes: pgk (HBZC1_11550, F8KTI1)
  (2R)-3-phosphoglycerate + ATP = (2R)-3-phospho-glyceroyl phosphate + ADP [RHEA:14801]
Step 3 of 5: phosphoglycerate mutase (2,3-diphosphoglycerate-dependent) (EC 5.4.2.11); phosphoglycerate mutase (2,3-diphosphoglycerate-independent) (EC 5.4.2.12). Genes: gpmI (HBZC1_12620, F8KTS8)
  (2R)-2-phosphoglycerate = (2R)-3-phosphoglycerate [RHEA:15901]
Step 4 of 5: phosphopyruvate hydratase (EC 4.2.1.11). Genes: eno (HBZC1_15290, F8KP10)
  (2R)-2-phosphoglycerate = phosphoenolpyruvate + H2O [RHEA:10164]

Pathway: glycolysis (carbohydrate degradation) in Helicobacter bizzozeronii CIII-1.
